L-methionine biosynthesis via salvage pathway in Lysobacter enzymogenes

Class: Amino-acid biosynthesis. Proteins placed by automatic annotation (unreviewed entries).

Sub-pathway: L-methionine from S-methyl-5-thio-alpha-D-ribose 1-phosphate
Step 1 of 6: S-methyl-5-thioribose-1-phosphate isomerase (EC 5.3.1.23). Genes: mtnA (GLE_2752, A0A0S2DHX9)
  5-(methylsulfanyl)-alpha-D-ribose 1-phosphate = 5-(methylsulfanyl)-D-ribulose 1-phosphate [RHEA:19989]
  5-deoxy-alpha-D-ribose 1-phosphate = 5-deoxy-D-ribulose 1-phosphate [RHEA:61296]
Step 2 of 6: methylthioribulose 1-phosphate dehydratase (EC 4.2.1.109). Genes: mtnB (GLE_1912, A0A0S2DG32)
  5-(methylsulfanyl)-D-ribulose 1-phosphate = 5-methylsulfanyl-2,3-dioxopentyl phosphate + H2O [RHEA:15549]
Step 3 of 6: acireductone synthase (EC 3.1.3.77). Genes: mtnC (GLE_1910, A0A0S2DFX3)
  5-methylsulfanyl-2,3-dioxopentyl phosphate + H2O = 1,2-dihydroxy-5-(methylsulfanyl)pent-1-en-3-one + phosphate [RHEA:21700]
Step 5 of 6: acireductone dioxygenase (Fe(2+)-requiring) (EC 1.13.11.54); acireductone dioxygenase (Ni(2+)-requiring) (EC 1.13.11.53). Genes: mtnD (GLE_1911, A0A0S2DFY2)
  1,2-dihydroxy-5-(methylsulfanyl)pent-1-en-3-one + O2 = 4-methylsulfanyl-2-oxobutanoate + formate + 2 H(+) [RHEA:24504]
  1,2-dihydroxy-5-(methylsulfanyl)pent-1-en-3-one + O2 = 3-(methylsulfanyl)propanoate + CO + formate + 2 H(+) [RHEA:14161]
